Ubiquinone biosynthesis in Algicella marina

Class: Cofactor biosynthesis. Proteins placed by automatic annotation (unreviewed entries).

Member: 4-hydroxybenzoate polyprenyltransferase (EC 2.5.1.39). Genes: ubiA (GO499_12515, A0A6P1SZ18)
  all-trans-octaprenyl diphosphate + 4-hydroxybenzoate = 4-hydroxy-3-(all-trans-octaprenyl)benzoate + diphosphate [RHEA:27782]
Member: 2-methoxy-6-polyprenyl-1,4-benzoquinol methylase (EC 2.1.1.201); demethylmenaquinone methyltransferase (EC 2.1.1.163). Genes: ubiE (GO499_16365, A0A6P1T4L1)
  a 2-methoxy-6-(all-trans-polyprenyl)benzene-1,4-diol + S-adenosyl-L-methionine = a 5-methoxy-2-methyl-3-(all-trans-polyprenyl)benzene-1,4-diol + S-adenosyl-L-homocysteine + H(+) [RHEA:28286]
  a 2-demethylmenaquinol + S-adenosyl-L-methionine = a menaquinol + S-adenosyl-L-homocysteine + H(+) [RHEA:42640]
Member: 3-demethylubiquinol 3-O-methyltransferase (EC 2.1.1.64); 2-polyprenyl-6-hydroxyphenol methylase (EC 2.1.1.222). Genes: ubiG (GO499_17860, A0A6P1T5G3)
  a 3-demethylubiquinol + S-adenosyl-L-methionine = a ubiquinol + S-adenosyl-L-homocysteine + H(+) [RHEA:44380]
  a 3-(all-trans-polyprenyl)benzene-1,2-diol + S-adenosyl-L-methionine = a 2-methoxy-6-(all-trans-polyprenyl)phenol + S-adenosyl-L-homocysteine + H(+) [RHEA:31411]
Other members. Genes: GO499_07600 (A0A6P1T1A5), GO499_14975 (A0A6P1T6X0), ubiB (GO499_16360, A0A6P1T842)
